Isopentenyl diphosphate biosynthesis via mevalonate pathway in Rhizopus delemar RA 99-880

Class: Isoprenoid biosynthesis. Proteins placed by automatic annotation (unreviewed entries).

Sub-pathway: isopentenyl diphosphate from (R)-mevalonate
Step 1 of 3: mevalonate kinase (EC 2.7.1.36). Genes: RO3G_00394 (I1BHL0)
  (R)-mevalonate + ATP = (R)-5-phosphomevalonate + ADP + H(+) [RHEA:17065]
Step 3 of 3: diphosphomevalonate decarboxylase (EC 4.1.1.33). Genes: RO3G_11218 (I1CDH7)
  (R)-5-diphosphomevalonate + ATP = isopentenyl diphosphate + ADP + CO2 + phosphate [RHEA:23732]
